Oxalate degradation in Streptomyces curacoi

Class: Metabolic intermediate degradation. Proteins placed by automatic annotation (unreviewed entries).

Sub-pathway: CO(2) and formate from oxalate
Step 1 of 2: formyl-CoA transferase (EC 2.8.3.16). Genes: frc (AQI70_12125, A0A124H4Q4)
  formyl-CoA + oxalate = oxalyl-CoA + formate [RHEA:16545]
